Tyrosine metabolism - Phenylobacterium zucineum
KEGG pathway pzu00350
Organism: Phenylobacterium zucineum (Prokaryotes > Bacteria > Alphaproteobacteria > Phenylobacterium)
Genes are placed on KEGG's reference pathway by orthology. The organism may not use every step.
Class: Metabolism > Amino acid metabolism

Tyrosine degradation, tyrosine => homogentisate (module M00044, partly present):
Step 1: L-Tyrosine <=> 3-(4-Hydroxyphenyl)pyruvate. L-Tyrosine + 2-Oxoglutarate <=> 3-(4-Hydroxyphenyl)pyruvate + L-Glutamate (R00734, EC 2.6.1.1, 2.6.1.9). Catalysed by aspartate aminotransferase: asp (PHZ_c2292); histidinol-phosphate aminotransferase: hisC (PHZ_c2751).
Step 2: 3-(4-Hydroxyphenyl)pyruvate => Homogentisate. 3-(4-Hydroxyphenyl)pyruvate + Oxygen <=> Homogentisate + CO2 (R02521, EC 1.13.11.27). Catalysed by 4-hydroxyphenylpyruvate dioxygenase: hpd (PHZ_c2833).
Step 3: Homogentisate => 4-Maleylacetoacetate. Homogentisate + Oxygen <=> 4-Maleylacetoacetate (R02519, EC 1.13.11.5). Catalysed by homogentisate 1,2-dioxygenase: hmgA (PHZ_c2831).
Step 4: 4-Maleylacetoacetate <=> 4-Fumarylacetoacetate (R03181, EC 5.2.1.2). Catalysed by maleylacetoacetate isomerase: PHZ_c0314.
Step 5: 4-Fumarylacetoacetate => Acetoacetate + Fumarate. Acetoacetate + Fumarate <=> 4-Fumarylacetoacetate + H2O (R01364, EC 3.7.1.2). Catalysed by fumarylacetoacetate (FAA) hydrolase: uptA (PHZ_c2828).

Further reactions:
- 3-Fumarylpyruvate => Pyruvate + Fumarate. 3-Fumarylpyruvate + H2O <=> Fumarate + Pyruvate (R01085, EC 3.7.1.20). Catalysed by fumarylpyruvate hydrolase: PHZ_c0313.
- Succinate semialdehyde => Succinate. Succinate semialdehyde + NAD+ + H2O <=> Succinate + NADH + H+ (R00713, EC 1.2.1.16). Catalysed by succinate-semialdehyde dehydrogenase / glutarate-semialdehyde dehydrogenase: PHZ_c1634, gabD (PHZ_c1999).
- Succinate semialdehyde => Succinate. Succinate semialdehyde + NADP+ + H2O <=> Succinate + NADPH + H+ (R00714, EC 1.2.1.16, 1.2.1.79). Catalysed by succinate-semialdehyde dehydrogenase / glutarate-semialdehyde dehydrogenase: PHZ_c1634, gabD.
- 3,4-Dihydroxyphenylethyleneglycol <=> 3,4-Dihydroxymandelaldehyde. 3,4-Dihydroxyphenylethyleneglycol + NAD+ <=> 3,4-Dihydroxymandelaldehyde + NADH + H+ (R04880, EC 1.1.1.1). Catalysed by S-(hydroxymethyl)glutathione dehydrogenase / alcohol dehydrogenase: PHZ_c2025, adhI (PHZ_c0845); alcohol dehydrogenase, propanol-preferring: PHZ_c2794.
